Inorganic Ion Transport and Metabolism in Algoriphagus ratkowskyi DSM 22686
Subsystem of EMBL GEMs Algoriphagus ratkowskyi DSM 22686, a genome-scale metabolic model of Algoriphagus ratkowskyi DSM 22686. It holds 26 reactions and 12 genes.
The model file names no subsystems; reactions are grouped by the subsystem or pathway that their identifiers have in BiGG, VMH, KEGG or MetaCyc, so a group may be only a fragment of its pathway.

1. Calcium / sodium antiporter (1:1) (CAt6pp)
   Calcium [cytosol] + Sodium [periplasm] <-> Sodium [cytosol] + Calcium [periplasm]
   Genes: WP_086500001.1

2. Cadmium (+2) transport in via permease (no H+) (CD2tpp)
   Cadmium [periplasm] -> Cadmium [cytosol]

3. Chloride transport out via proton antiport (2:1) (periplasm) (CLt3_2pp)
   H+ [cytosol] + 2 Chloride [periplasm] -> 2 Chloride [cytosol] + H+ [periplasm]
   Genes: WP_086500778.1

4. Cuprous Oxidase (Cu+1) (CU1Opp), EC 1.16.3
   4 Cu+ + 4 H+ + O2 -> 4 Cu2+ + 2 H2O  (periplasm)
   Genes: WP_086502668.1

5. Copper transport in via permease (no H+) (CU2tpp)
   Cu2+ [periplasm] -> Cu2+ [cytosol]

6. FMNH2-dependent monooxygenase (butanesulfonate) (FDMO4), EC 1.14.14.5
   Butanesulfonate + Reduced FMN + O2 -> Butanal + FMN + H+ + H2O + Sulfite  (cytosol)

7. Fe-enterobactin transport via ABC system (periplasm) (FEENTERabcpp), EC 3.6.3.34
   ATP [cytosol] + H2O [cytosol] + Fe-enterobactin [periplasm] -> ADP [cytosol] + Fe-enterobactin [cytosol] + H+ [cytosol] + Phosphate [cytosol]

8. Fe-enterobactin reduction (Fe(III)-unloading) (FEENTERR1)
   FADH2 + 2 Fe-enterobactin -> 2 Enterochelin + FAD + 2 Fe2+ + 2 H+  (cytosol)

9. Glycosyl transferase (ENTERGLCT1)
   Enterochelin + UDPglucose -> H+ + UDP + Enterobactin monoglycosylated  (cytosol)

10. Glycosyl transferase (ENTERGLCT2)
   UDPglucose + Enterobactin monoglycosylated -> H+ + UDP + Salmochelin-S4  (cytosol)

11. Ferroxidase (FEROpp), EC 1.16.3.1
   4 Fe2+ + 4 H+ + O2 -> 4 Fe3+ + 2 H2O  (periplasm)
   Genes: WP_086502668.1

12. Magnesium (Mg+2) ABC transporter (ubtake, periplasm) (MG2uabcpp), EC 3.6.3.2
   ATP [cytosol] + H2O [cytosol] + Magnesium [periplasm] -> ADP [cytosol] + H+ [cytosol] + Magnesium [cytosol] + Phosphate [cytosol]
   Genes: WP_086502238.1

13. Molybdate transport via ABC system (periplasm) (MOBDabcpp), EC 3.6.3.29
   ATP [cytosol] + H2O [cytosol] + Molybdate [periplasm] -> ADP [cytosol] + H+ [cytosol] + Molybdate [cytosol] + Phosphate [cytosol]

14. Sodium transport out via proton antiport (cytoplasm to periplasm) (NAt3pp)
   Sodium [cytosol] + H+ [periplasm] -> H+ [cytosol] + Sodium [periplasm]
   Genes: WP_086497883.1 or WP_086499254.1 or WP_086499999.1 or WP_086502441.1

15. Ammonia reversible transport (periplasm) (NH4tpp)
   Ammonium [periplasm] <-> Ammonium [cytosol]
   Genes: none (spontaneous)

16. Nickle (Ni+2) transport out via proton antiport (periplasm) (NI2t3pp)
   Nickel [cytosol] + H+ [periplasm] -> H+ [cytosol] + Nickel [periplasm]

17. NO transport (diffusion) (NOtpp)
   Nitric oxide [periplasm] <-> Nitric oxide [cytosol]
   Genes: none (spontaneous)

18. O2 transport via diffusion (periplasm) (O2tpp)
   O2 [periplasm] <-> O2 [cytosol]
   Genes: none (spontaneous)

19. Phosphate reversible transport via symport (periplasm) (PIt2rpp)
   H+ [periplasm] + Phosphate [periplasm] <-> H+ [cytosol] + Phosphate [cytosol]

20. Salmochelin S4 transport secretion periplasm (SALCHS4tex)
   H+ [periplasm] + Salmochelin-S4 [periplasm] -> H+ [cytosol] + Salmochelin-S4 [extracellular space]

21. Sulfate transport in via proton symport (periplasm to cytoplasm) (SO4t2pp)
   H+ [periplasm] + Sulfate [periplasm] -> H+ [cytosol] + Sulfate [cytosol]

22. Zinc (Zn+2) ABC transporter, efflux (periplasm) (ZN2abcpp), EC 3.6.3.5
   ATP [cytosol] + H2O [cytosol] + Zinc [cytosol] -> ADP [cytosol] + H+ [cytosol] + Phosphate [cytosol] + Zinc [periplasm]
   Genes: WP_086503430.1

23. Potassium transport in via proton symport (periplasm) (Kt2pp)
   H+ [periplasm] + Potassium [periplasm] -> H+ [cytosol] + Potassium [cytosol]
   Genes: WP_086501528.1 or (WP_086501527.1 and WP_086501528.1)

24. Potassium transport out via proton antiport (periplasm) (Kt3pp)
   Potassium [cytosol] + H+ [periplasm] -> H+ [cytosol] + Potassium [periplasm]
   Genes: WP_086502441.1

25. Nitrite transport in via proton symport, reversible (periplasm) (NO2t2rpp)
   H+ [periplasm] + Nitrite [periplasm] <-> H+ [cytosol] + Nitrite [cytosol]
   Genes: WP_086503018.1

26. Nitrate transport in via nitrite antiport (periplasm) (NO3t7pp)
   Nitrite [cytosol] + Nitrate [periplasm] -> Nitrate [cytosol] + Nitrite [periplasm]